A KEGG organism pathway
Organism: Candidatus Megaera endosymbiont of Mesostigma viride (Prokaryotes > Bacteria > Alphaproteobacteria > Megaera)
The steps and any description are KEGG's general ones. This genome's genes are matched to them by orthology.

Genes:
  mutS (LF888_01755): DNA mismatch repair protein MutS [K03555]
  mutL (LF888_02300): DNA mismatch repair endonuclease MutL [K03572]
  LF888_02085: UvrD-helicase domain-containing protein [K03657; EC 5.6.2.4]
  xseA (LF888_03720): exodeoxyribonuclease VII large subunit [K03601; EC 3.1.11.6]
  LF888_04165: exodeoxyribonuclease VII small subunit [K03602; EC 3.1.11.6]
  recJ (LF888_01790): single-stranded-DNA-specific exonuclease RecJ [K07462; EC 3.1.-.-]
  ssb (LF888_02890): single-stranded DNA-binding protein [K03111]
  dnaE (LF888_00875): DNA polymerase III subunit alpha [K02337; EC 2.7.7.7]
  dnaN (LF888_01590): DNA polymerase III subunit beta [K02338; EC 2.7.7.7]
  dnaX (LF888_05960): DNA polymerase III subunit gamma/tau [K02343; EC 2.7.7.7]
  LF888_02515: DNA polymerase III subunit delta [K02340; EC 2.7.7.7]
  LF888_00595: DNA polymerase III subunit delta' [K02341; EC 2.7.7.7]
  dnaQ (LF888_04815): DNA polymerase III subunit epsilon [K02342; EC 2.7.7.7]
  LF888_00805: DNA polymerase III subunit chi [K02339; EC 2.7.7.7]
  ligA (LF888_03275): NAD-dependent DNA ligase LigA [K01972; EC 6.5.1.2]

This pathway is Mismatch repair - Candidatus Megaera endosymbiont of Mesostigma viride.
KEGG pathway menm03430
Class: Genetic Information Processing > Replication and repair
